One subsystem of EMBL GEMs Bellilinea caldifistulae GOMI 1, a genome-scale metabolic model of Bellilinea caldifistulae GOMI 1: 4 reactions and 4 genes.
The model file names no subsystems; reactions are grouped by the subsystem or pathway that their identifiers have in BiGG, VMH, KEGG or MetaCyc, so a group may be only a fragment of its pathway.

1. Methyl cis aconitase
   2-Methylcitrate ⇌ Methylisocitrate  (cytosol)
   Genes: WP_061919111.1

2. Maltodextrin glucosidase  dextrin
   2 H2O + Dextrin → 2 D-Glucose  (cytosol)
   Genes: WP_061918082.1

3. B phosphoglucomutase, EC 5.4.2.6
   Beta D glucose 6 phosphate ⇌ Beta D Glucose 1 phosphate  (cytosol)
   Genes: WP_061918673.1

4. Salicin 6 phosphate glucohydrolase, EC 3.2.1.86
   H2O + Salicin 6-phosphate → D-Glucose 6-phosphate + 2 Hydroxymethyl phenol  (cytosol)
   Genes: WP_061913349.1

Genes: WP_061919111.1, WP_061918082.1, WP_061918673.1, WP_061913349.1

Subsystem: Carbohydrates and related molecules